# Monobactam biosynthesis - Pseudoprevotella muciniphila
KEGG pathway alq00261
Organism: Pseudoprevotella muciniphila (Prokaryotes > Bacteria > Bacteroidota > Pseudoprevotella)
Projected from a reference pathway through KEGG orthologs, so not all of it need apply to this organism.
Class: Metabolism > Biosynthesis of other secondary metabolites

Reactions
  L-Aspartate => 4-Phospho-L-aspartate. ATP + L-Aspartate <=> ADP + 4-Phospho-L-aspartate (R00480, EC 2.7.2.4). Catalysed by aspartate kinase: C7Y71_003020; bifunctional aspartokinase / homoserine dehydrogenase 1: C7Y71_008930.
  Pyruvate + L-Aspartate 4-semialdehyde => (2S,4S)-4-Hydroxy-2,3,4,5-tetrahydrodipicolinate. L-Aspartate 4-semialdehyde + Pyruvate <=> (2S,4S)-4-Hydroxy-2,3,4,5-tetrahydrodipicolinate + H2O (R10147, EC 4.3.3.7). Catalysed by 4-hydroxy-tetrahydrodipicolinate synthase: C7Y71_002805.
  (2S,4S)-4-Hydroxy-2,3,4,5-tetrahydrodipicolinate => 2,3,4,5-Tetrahydrodipicolinate. 2,3,4,5-Tetrahydrodipicolinate + NAD+ + H2O <=> (2S,4S)-4-Hydroxy-2,3,4,5-tetrahydrodipicolinate + NADH + H+ (R04198, EC 1.17.1.8). Catalysed by 4-hydroxy-tetrahydrodipicolinate reductase: dapB (C7Y71_007725).
  (2S,4S)-4-Hydroxy-2,3,4,5-tetrahydrodipicolinate => 2,3,4,5-Tetrahydrodipicolinate. 2,3,4,5-Tetrahydrodipicolinate + NADP+ + H2O <=> (2S,4S)-4-Hydroxy-2,3,4,5-tetrahydrodipicolinate + NADPH + H+ (R04199, EC 1.17.1.8). Catalysed by 4-hydroxy-tetrahydrodipicolinate reductase: dapB.

Other genes on the map
  C7Y71_005240: aspartate-semialdehyde dehydrogenase [K00133; EC 1.2.1.11]
